# Valine, leucine and isoleucine biosynthesis - Streptomyces griseoviridis
KEGG pathway sgd00290
Organism: Streptomyces griseoviridis (Prokaryotes > Bacteria > Actinomycetota > Streptomyces)
Genes are placed on KEGG's reference pathway by orthology. The organism may not use every step.
Class: Metabolism > Amino acid metabolism

Valine/isoleucine biosynthesis, pyruvate => valine / 2-oxobutanoate => isoleucine (module M00019, complete in this genome):
1. Pyruvate => (S)-2-Acetolactate. (S)-2-Acetolactate + CO2 <=> 2 Pyruvate (R00226, EC 2.2.1.6). Catalysed by acetolactate synthase I/II/III large subunit: ELQ87_01310, ELQ87_07730, ELQ87_12005, ELQ87_24740, ELQ87_33045; acetolactate synthase I/III small subunit: ilvN (ELQ87_12000).
2. (S)-2-Acetolactate <=> 3-Hydroxy-3-methyl-2-oxobutanoic acid (R05071, EC 1.1.1.86). Catalysed by ketol-acid reductoisomerase: ilvC (ELQ87_11995).
3. 3-Hydroxy-3-methyl-2-oxobutanoic acid <=> (R)-2,3-Dihydroxy-3-methylbutanoate. (R)-2,3-Dihydroxy-3-methylbutanoate + NADP+ <=> 3-Hydroxy-3-methyl-2-oxobutanoic acid + NADPH + H+ (R04440, EC 1.1.1.86). Catalysed by ketol-acid reductoisomerase: ilvC.
- Alternative to steps 2-3: (S)-2-Acetolactate => (R)-2,3-Dihydroxy-3-methylbutanoate. (R)-2,3-Dihydroxy-3-methylbutanoate + NADP+ <=> (S)-2-Acetolactate + NADPH + H+ (R04439, EC 1.1.1.86). Catalysed by ketol-acid reductoisomerase: ilvC.
4. (R)-2,3-Dihydroxy-3-methylbutanoate => 3-Methyl-2-oxobutanoic acid. (R)-2,3-Dihydroxy-3-methylbutanoate <=> 3-Methyl-2-oxobutanoic acid + H2O (R04441, EC 4.2.1.9). Catalysed by dihydroxy-acid dehydratase: ELQ87_17045.
5. 3-Methyl-2-oxobutanoic acid => L-Valine. L-Valine + 2-Oxoglutarate <=> 3-Methyl-2-oxobutanoic acid + L-Glutamate (R01214, EC 2.6.1.42). Catalysed by branched-chain amino acid aminotransferase: ELQ87_11955, ELQ87_32040, ELQ87_39235.
6. New starting compound: 2-Oxobutanoate => (S)-2-Aceto-2-hydroxybutanoate. Pyruvate + 2-Oxobutanoate <=> (S)-2-Aceto-2-hydroxybutanoate + CO2 (R08648, EC 2.2.1.6). Catalysed by acetolactate synthase I/II/III large subunit: ELQ87_01310, ELQ87_07730, ELQ87_12005, ELQ87_24740, ELQ87_33045; acetolactate synthase I/III small subunit: ilvN.
7. (S)-2-Aceto-2-hydroxybutanoate <=> (R)-3-Hydroxy-3-methyl-2-oxopentanoate (R05069, EC 1.1.1.86). Catalysed by ketol-acid reductoisomerase: ilvC.
8. (R)-3-Hydroxy-3-methyl-2-oxopentanoate <=> (R)-2,3-Dihydroxy-3-methylpentanoate. (R)-2,3-Dihydroxy-3-methylpentanoate + NADP+ <=> (R)-3-Hydroxy-3-methyl-2-oxopentanoate + NADPH + H+ (R05068, EC 1.1.1.86). Catalysed by ketol-acid reductoisomerase: ilvC.
9. (R)-2,3-Dihydroxy-3-methylpentanoate => (S)-3-Methyl-2-oxopentanoic acid. (R)-2,3-Dihydroxy-3-methylpentanoate <=> (S)-3-Methyl-2-oxopentanoic acid + H2O (R05070, EC 4.2.1.9). Catalysed by dihydroxy-acid dehydratase: ELQ87_17045.
10. (S)-3-Methyl-2-oxopentanoic acid => L-Isoleucine. L-Isoleucine + 2-Oxoglutarate <=> (S)-3-Methyl-2-oxopentanoic acid + L-Glutamate (R02199, EC 2.6.1.42). Catalysed by branched-chain amino acid aminotransferase: ELQ87_11955, ELQ87_32040, ELQ87_39235.

Leucine biosynthesis, 2-oxoisovalerate => 2-oxoisocaproate (module M00432, complete in this genome):
1. 3-Methyl-2-oxobutanoic acid + Acetyl-CoA => alpha-Isopropylmalate. alpha-Isopropylmalate + CoA <=> Acetyl-CoA + 3-Methyl-2-oxobutanoic acid + H2O (R01213, EC 2.3.3.13). Catalysed by 2-isopropylmalate synthase: ELQ87_07670, ELQ87_08140, ELQ87_11950, leuA (ELQ87_26725).
2. alpha-Isopropylmalate <=> (2R,3S)-3-Isopropylmalate. alpha-Isopropylmalate <=> 2-Isopropylmaleate + H2O (R03968, EC 4.2.1.33). Catalysed by 3-isopropylmalate/(R)-2-methylmalate dehydratase large subunit: leuC (ELQ87_11820); 3-isopropylmalate/(R)-2-methylmalate dehydratase small subunit: leuD (ELQ87_11815). Then: (2R,3S)-3-Isopropylmalate <=> 2-Isopropylmaleate + H2O (R04001, EC 4.2.1.33). Catalysed by 3-isopropylmalate/(R)-2-methylmalate dehydratase large subunit: leuC; 3-isopropylmalate/(R)-2-methylmalate dehydratase small subunit: leuD.
3. (2R,3S)-3-Isopropylmalate => 4-Methyl-2-oxopentanoate. (2R,3S)-3-Isopropylmalate + NAD+ <=> (2S)-2-Isopropyl-3-oxosuccinate + NADH + H+ (R04426, EC 1.1.1.85). Catalysed by 3-isopropylmalate dehydrogenase: ELQ87_11960. Then: 4-Methyl-2-oxopentanoate + CO2 <=> (2S)-2-Isopropyl-3-oxosuccinate (R01652). Non-enzymatic.

Isoleucine biosynthesis, pyruvate => 2-oxobutanoate (module M00535, partly present):
1. Pyruvate => (R)-2-Methylmalate. Reaction R07399. No gene is listed for this step.
2. (R)-2-Methylmalate => 2-Methylmaleate. (R)-2-Methylmalate <=> 2-Methylmaleate + H2O (R03896, EC 4.2.1.35). Catalysed by 3-isopropylmalate/(R)-2-methylmalate dehydratase large subunit: leuC; 3-isopropylmalate/(R)-2-methylmalate dehydratase small subunit: leuD.
3. 2-Methylmaleate => D-erythro-3-Methylmalate. 2-Methylmaleate + H2O <=> D-erythro-3-Methylmalate (R03898, EC 4.2.1.35). Catalysed by 3-isopropylmalate/(R)-2-methylmalate dehydratase large subunit: leuC; 3-isopropylmalate/(R)-2-methylmalate dehydratase small subunit: leuD.
4. D-erythro-3-Methylmalate => 2-Oxobutanoate. 2-Oxobutanoate + CO2 + NADH + H+ <=> D-erythro-3-Methylmalate + NAD+ (R00994, EC 1.1.1.85). Catalysed by 3-isopropylmalate dehydrogenase: ELQ87_11960.

Further reactions:
- L-Threonine => 2-Oxobutanoate. L-Threonine <=> 2-Oxobutanoate + Ammonia (R00996, EC 4.3.1.19). Catalysed by threonine dehydratase: ELQ87_14510, ELQ87_36885.
- 3-Methyl-2-oxobutanoic acid <=> L-Valine. L-Valine + Pyruvate <=> 3-Methyl-2-oxobutanoic acid + L-Alanine (R01215, EC 2.6.1.66). Catalysed by alanine-synthesizing transaminase: ELQ87_07270, ELQ87_07700, ELQ87_14350.
- L-Leucine <=> 4-Methyl-2-oxopentanoate. L-Leucine + 2-Oxoglutarate <=> 4-Methyl-2-oxopentanoate + L-Glutamate (R01090, EC 2.6.1.42). Catalysed by branched-chain amino acid aminotransferase: ELQ87_11955, ELQ87_32040, ELQ87_39235.

Compounds on the reference map, across all species:
Pyruvate; Acetyl-CoA; 2-Oxobutanoate; L-Leucine; 3-Methyl-2-oxobutanoic acid; L-Valine; L-Threonine; 4-Methyl-2-oxopentanoate; L-Isoleucine; (S)-3-Methyl-2-oxopentanoic acid; 2-Methylmaleate; alpha-Isopropylmalate; (R)-2-Methylmalate; 2-Isopropylmaleate; 3-Hydroxy-3-methyl-2-oxobutanoic acid; (2S)-2-Isopropyl-3-oxosuccinate; (R)-2,3-Dihydroxy-3-methylbutanoate; (2R,3S)-3-Isopropylmalate; (S)-2-Aceto-2-hydroxybutanoate; (R)-2,3-Dihydroxy-3-methylpentanoate; (S)-2-Acetolactate; D-erythro-3-Methylmalate; (R)-3-Hydroxy-3-methyl-2-oxopentanoate

Modules complete in this genome:
- Valine/isoleucine biosynthesis, pyruvate => valine / 2-oxobutanoate => isoleucine (M00019)
- Isoleucine biosynthesis, threonine => 2-oxobutanoate => isoleucine (M00570)
- Leucine biosynthesis, 2-oxoisovalerate => 2-oxoisocaproate (M00432)

Related pathways:
- Glycine, serine and threonine metabolism; Valine, leucine and isoleucine degradation; Pyruvate metabolism
